Path2Models BMID000000141114: genome-scale metabolic model of Cyanothece sp. (strain PCC 7424)
Generated automatically from KEGG and MetaCyc with the SuBliMinaL Toolbox for the Path2Models project (PMID 24180668). The file also holds 1673 placeholder transport steps without genes, one for each metabolite, which are not listed.

The model has 1721 reactions, 3283 metabolites and 1677 genes. Metabolites by compartment: intracellular 1625, extracellular 1625, biomass 33.
The model assigns no subsystems; reactions are grouped by the KEGG pathway of their KEGG reaction, so a group may be only a fragment of its pathway. Arrows are two-way because the pipeline did not curate directions.

Subsystems (reactions, genes):
- Reactions with no subsystem: 628, 608
- Purine metabolism: 82, 127
- Porphyrin and chlorophyll metabolism: 71, 98
- Arginine and proline metabolism: 53, 80
- Pyrimidine metabolism: 52, 75
- Fatty acid biosynthesis: 45, 17
- Pyruvate metabolism: 43, 71
- Glycolysis / Gluconeogenesis: 40, 80
- Glycine, serine and threonine metabolism: 36, 53
- Cysteine and methionine metabolism: 36, 74
- Amino sugar and nucleotide sugar metabolism: 33, 52
- Methane metabolism: 32, 78
- Alanine, aspartate and glutamate metabolism: 31, 53
- Phenylalanine, tyrosine and tryptophan biosynthesis: 31, 62
- Ubiquinone and other terpenoid-quinone biosynthesis: 30, 29
- Glyoxylate and dicarboxylate metabolism: 29, 50
- Carotenoid biosynthesis: 29, 20
- Pentose phosphate pathway: 28, 50
- Starch and sucrose metabolism: 28, 41
- Aminoacyl-tRNA biosynthesis: 26, 50
- Carbon fixation in photosynthetic organisms: 25, 49
- Citrate cycle (TCA cycle): 25, 27
- Carbon fixation pathways in prokaryotes: 24, 45
- Valine, leucine and isoleucine biosynthesis: 24, 23
- Folate biosynthesis: 23, 26
- One carbon pool by folate: 21, 19
- Terpenoid backbone biosynthesis: 20, 25
- Nitrogen metabolism: 20, 40
- Pantothenate and CoA biosynthesis: 20, 29
- Nicotinate and nicotinamide metabolism: 20, 35
- Glutathione metabolism: 17, 33
- Butanoate metabolism: 17, 24
- Biotin metabolism: 16, 14
- Fructose and mannose metabolism: 15, 29
- Lysine biosynthesis: 15, 24
- Vitamin B6 metabolism: 15, 12
- Galactose metabolism: 14, 16
- Propanoate metabolism: 14, 16
- Glycerolipid metabolism: 14, 22
- Peptidoglycan biosynthesis: 14, 20
- Valine, leucine and isoleucine degradation: 13, 11
- Sulfur metabolism: 12, 29
- Histidine metabolism: 12, 24
- Glycerophospholipid metabolism: 12, 16
- Thiamine metabolism: 12, 16
- Riboflavin metabolism: 12, 15
- Cyanoamino acid metabolism: 10, 13
- Phenylalanine metabolism: 9, 16
- Biosynthesis of unsaturated fatty acids: 8, 16
- Benzoate degradation: 8, 10
- Tryptophan metabolism: 8, 8
- Tyrosine metabolism: 8, 10
- Selenocompound metabolism: 8, 7
- Streptomycin biosynthesis: 8, 18
- Lipopolysaccharide biosynthesis: 8, 9
- D-Glutamine and D-glutamate metabolism: 7, 20
- beta-Alanine metabolism: 7, 10
- Chlorocyclohexane and chlorobenzene degradation: 6, 8
- Chloroalkane and chloroalkene degradation: 6, 10
- Lipoic acid metabolism: 6, 4
- Inositol phosphate metabolism: 5, 8
- Fatty acid degradation: 5, 15
- Taurine and hypotaurine metabolism: 5, 14
- C5-Branched dibasic acid metabolism: 5, 11
- Sesquiterpenoid and triterpenoid biosynthesis: 5, 5
- Pentose and glucuronate interconversions: 4, 8
- Glucosinolate biosynthesis: 4, 4
- Polyketide sugar unit biosynthesis: 4, 11
- Aminobenzoate degradation: 4, 3
- Nitrotoluene degradation: 4, 3
- Ascorbate and aldarate metabolism: 3, 5
- Lysine degradation: 3, 5
- Penicillin and cephalosporin biosynthesis: 3, 3
- Tropane, piperidine and pyridine alkaloid biosynthesis: 3, 5
- Phenylpropanoid biosynthesis: 3, 2
- Butirosin and neomycin biosynthesis: 3, 5
- Sphingolipid metabolism: 3, 3
- Steroid biosynthesis: 3, 4
- Steroid hormone biosynthesis: 3, 1
- Retinol metabolism: 3, 4
- Fatty acid elongation: 2, 2
- Synthesis and degradation of ketone bodies: 2, 2
- Novobiocin biosynthesis: 2, 7
- Isoquinoline alkaloid biosynthesis: 2, 2
- Dioxin degradation: 2, 6
- Fluorobenzoate degradation: 2, 4
- D-Alanine metabolism: 2, 4
- Toluene degradation: 2, 4
- Naphthalene degradation: 2, 3
- Primary bile acid biosynthesis: 2, 2
- Biosynthesis of 12-, 14- and 16-membered macrolides: 2, 0
- Biosynthesis of siderophore group nonribosomal peptides: 1, 2
- Atrazine degradation: 1, 6
- Flavonoid biosynthesis: 1, 1
- Stilbenoid, diarylheptanoid and gingerol biosynthesis: 1, 1
- Polycyclic aromatic hydrocarbon degradation: 1, 1
- Xylene degradation: 1, 6
- Benzoxazinoid biosynthesis: 1, 6
- Biosynthesis of vancomycin group antibiotics: 1, 3
- Tetracycline biosynthesis: 1, 4
- Aflatoxin biosynthesis: 1, 4
- Arachidonic acid metabolism: 1, 8
- Zeatin biosynthesis: 1, 1
- N-Glycan biosynthesis: 1, 3
- Phosphonate and phosphinate metabolism: 1, 1
- Biosynthesis of ansamycins: 1, 1
- Limonene and pinene degradation: 1, 3
- Steroid degradation: 1, 1
- Styrene degradation: 1, 2
- Linoleic acid metabolism: 1, 2
- Biosynthesis of type II polyketide products: 1, 2

Biomass reaction BIOMASS_REACTION: glycine + L-tyrosine zwitterion + L-aspartate(1-) + L-lysinium(1+) + L-threonine zwitterion + L-isoleucine zwitterion + L-leucine zwitterion + L-valine zwitterion + L-argininium(1+) + L-asparagine zwitterion + glutamate(1-) + L-glutamine zwitterion + L-proline + L-histidine zwitterion + L-alanine zwitterion + L-serine + L-cysteine zwitterion + L-methionine zwitterion + L-phenylalanine + L-tryptophan zwitterion + AMP + GMP(3-) + CMP + UMP(2-) + dAMP + dGMP(2-) + dCMP(2-) + dTMP + glycogen + ATP => ADP + phosphate + biomass